Pathway: Toluene degradation - Pseudomonas synxantha LBUM223
KEGG pathway pfb00623
Organism: Pseudomonas synxantha LBUM223 (Prokaryotes > Bacteria > other Gammaproteobacteria > Pseudomonas)
Derived from the reference map by orthology, which does not show that the pathway is active here.
Class: Metabolism > Xenobiotics biodegradation and metabolism

[Reactions]
4-Methylcatechol => 3-Methyl-cis,cis-hexadienedioate. 4-Methylcatechol + Oxygen <=> 3-Methyl-cis,cis-hexadienedioate (R05299, EC 1.13.11.1). Catalysed by catechol 1,2-dioxygenase: VO64_2030.
3-Methyl-cis,cis-hexadienedioate => 4-Methylmuconolactone. 4-Methylmuconolactone <=> 3-Methyl-cis,cis-hexadienedioate (R05300, EC 5.5.1.1). Catalysed by muconate cycloisomerase: VO64_2032.
3-Methyl-cis,cis-hexadienedioate <=> 3-Methylmuconolactone (R09229, EC 5.5.1.1). Catalysed by muconate cycloisomerase: VO64_2032.
